Path2Models BMID000000141783: Retinol metabolism
Organism: Vibrio sp. (strain Ex25)
2 reactions and 1 gene.
The model assigns no subsystems; reactions are grouped by the KEGG pathway of their KEGG reaction, so a group may be only a fragment of its pathway. Arrows are two-way because the pipeline did not curate directions.

- H(+) + NADH(2-) + retinal <-> all-trans-retinol + NAD(+) in the intracellular. retinol:NAD+ oxidoreductase (EC 1.1.1.1, 1.1.1.105), encoded by VEA_RS19645 [VEA_000929].
- H(+) + retinal + NADPH <-> all-trans-retinol + NADP(+) in the intracellular. retinol: NADP+ oxidoreductase (EC 1.1.1.-, 1.1.1.105, 1.1.1.300), encoded by VEA_RS19645 [VEA_000929].